# Various types of N-glycan biosynthesis - Branchiostoma floridae (Florida lancelet)
KEGG pathway bfo00513
Organism: Branchiostoma floridae (Florida lancelet) (Eukaryotes > Animals > other Chordates > Cephalochordates)
Projected from a reference pathway through KEGG orthologs, so not all of it need apply to this organism.
Class: Metabolism > Glycan biosynthesis and metabolism

## Reactions
- (Glc)3 (GlcNAc)2 (Man)9 (PP-Dol)1 + Protein asparagine => Dolichyl diphosphate + (Glc)3 (GlcNAc)2 (Man)9 (Asn)1. Protein asparagine + G00008 <=> Dolichyl diphosphate + G00009 (R05976, EC 2.4.99.18). Catalysed by dolichyl-diphosphooligosaccharide---protein glycosyltransferase: 118403582, 118405159; dolichyl-diphosphooligosaccharide---protein glycosyltransferase subunit 1 (ribophorin I): 118415886; dolichyl-diphosphooligosaccharide---protein glycosyltransferase subunit 2 (ribophorin II): 118404202; dolichyl-diphosphooligosaccharide---protein glycosyltransferase subunit DAD1/OST2: 118418410; dolichyl-diphosphooligosaccharide---protein glycosyltransferase subunit DDOST/WBP1: 118430635; dolichyl-diphosphooligosaccharide---protein glycosyltransferase subunit MAGT1/TUSC3: 118419964; oligosaccharyltransferase complex subunit OSTC: 118410988.
- (GlcNAc)2 (Man)9 (Asn)1 => (GlcNAc)2 (Man)8 (Asn)1. H2O + G00011 <=> D-Mannose + G10694 (R06722, EC 3.2.1.209). Catalysed by endoplasmic reticulum Man9GlcNAc2 1,2-alpha-mannosidase: 118420800.
- (GlcNAc)2 (Man)8 (Asn)1 => (GlcNAc)2 (Man)5 (Asn)1. G10694 + 3 H2O <=> G00012 + 3 D-Mannose (R12479, EC 3.2.1.113). Catalysed by mannosyl-oligosaccharide alpha-1,2-mannosidase: 118422544.
- (GlcNAc)2 (Man)5 (Asn)1 => (GlcNAc)3 (Man)5 (Asn)1. UDP-N-acetyl-D-glucosamine + G00012 <=> UDP + G00013 (R05983, EC 2.4.1.101). Catalysed by alpha-1,3-mannosyl-glycoprotein beta-1,2-N-acetylglucosaminyltransferase: 118412189.
- (GlcNAc)3 (Man)5 (Asn)1 => (GlcNAc)3 (Man)3 (Asn)1. G00013 + 2 H2O <=> G00014 + 2 alpha-D-Mannose (R05984, EC 3.2.1.114). Catalysed by alpha-mannosidase II: 118411916.
- (GlcNAc)3 (Man)3 (Asn)1 => (GlcNAc)4 (Man)3 (Asn)1. UDP-N-acetyl-D-glucosamine + G00014 <=> UDP + G00015 (R05985, EC 2.4.1.143). Catalysed by alpha-1,6-mannosyl-glycoprotein beta-1,2-N-acetylglucosaminyltransferase: 118414119.
- (GlcNAc)4 (Man)3 (Asn)1 => Core fucose. GDP-L-fucose + G00015 <=> GDP + Core fucose (R05988, EC 2.4.1.68). Catalysed by glycoprotein 6-alpha-L-fucosyltransferase: 118414291.
- (GlcNAc)4 (Man)3 (Xyl)1 (Asn)1 => (GlcNAc)4 (LFuc)1 (Man)3 (Xyl)1 (Asn)1. GDP-L-fucose + G00179 <=> GDP + G13056 (R09318, EC 2.4.1.214). Catalysed by glycoprotein 3-alpha-L-fucosyltransferase: 118411908, 118412045, 118412254, 118412440, 118413693, 118405950, 118406257, 118425677, 118426531, 118426592, 118426593, 118429660, 118430705, 118432514, 118432653.
- (GlcNAc)3 (Man)3 (Asn)1 => (GlcNAc)3 (LFuc)1 (Man)3 (Asn)1. GDP-L-fucose + G00014 <=> GDP + G10770 (R09319, EC 2.4.1.68). Catalysed by glycoprotein 6-alpha-L-fucosyltransferase: 118414291.
- (Gal)1 (GlcNAc)3 (LFuc)1 (Man)3 (Asn)1 => (Gal)1 (GlcNAc)2 (LFuc)1 (Man)3 (Asn)1. G13057 + H2O <=> N-Acetyl-D-glucosamine + G13058 (R09323, EC 3.2.1.52). Catalysed by hexosaminidase: 118428547.
- (GlcNAc)3 (LFuc)1 (Man)3 (Asn)1 => (GlcNAc)3 (LFuc)2 (Man)3. GDP-L-fucose + G10770 <=> GDP + G05477 (R11318, EC 2.4.1.214). Catalysed by glycoprotein 3-alpha-L-fucosyltransferase: 118411908, 118412045, 118412254, 118412440, 118413693, 118405950, 118406257, 118425677, 118426531, 118426592, 118426593, 118429660, 118430705, 118432514, 118432653.
- UDP-N-acetyl-D-glucosamine + N-Acetyl-D-glucosaminyldiphosphodolichol <=> UDP + N,N'-Chitobiosyldiphosphodolichol (R05970, EC 2.4.1.141). Catalysed by beta-1,4-N-acetylglucosaminyltransferase: 118411276, 118419000; beta-1,4-N-acetylglucosaminyltransferase: 118407060, 118432526.
- GDP-D-mannose + N,N'-Chitobiosyldiphosphodolichol <=> GDP + G00003 (R05972, EC 2.4.1.142). Catalysed by beta-1,4-mannosyltransferase: 118428827.
- GDP-D-mannose + G00003 <=> GDP + G00004 (R05973, EC 2.4.1.132). Catalysed by alpha-1,3/alpha-1,6-mannosyltransferase: 118431347.
- UDP-N-acetyl-D-glucosamine + G00015 <=> UDP + G00020 (R05987, EC 2.4.1.145). Catalysed by alpha-1,3-mannosylglycoprotein beta-1,4-N-acetylglucosaminyltransferase A/B: 118420033.
- G00005 + GDP-D-mannose <=> G10526 + GDP (R06127, EC 2.4.1.131). Catalysed by alpha-1,2-mannosyltransferase: 118419407.
- G10526 + GDP-D-mannose <=> G00006 + GDP (R06128, EC 2.4.1.131). Catalysed by alpha-1,2-mannosyltransferase: 118419407.
- GDP-D-mannose + G00004 <=> GDP + G00005 (R06238, EC 2.4.1.257). Catalysed by alpha-1,3/alpha-1,6-mannosyltransferase: 118431347.
- Dolichyl phosphate D-mannose + G00006 <=> Dolichyl phosphate + G10595 (R06258, EC 2.4.1.258). Catalysed by alpha-1,3-mannosyltransferase: 118430771.
- Dolichyl phosphate D-mannose + G10596 <=> Dolichyl phosphate + G10597 (R06260, EC 2.4.1.260). Catalysed by alpha-1,6-mannosyltransferase: 118415924.
- Dolichyl phosphate D-mannose + G10597 <=> Dolichyl phosphate + G00007 (R06261, EC 2.4.1.261). Catalysed by alpha-1,2-mannosyltransferase: 118427851.

## Interactions and regulation (reference wiring, genes placed by orthology)
- 118420800 [MAN1B] is linked to 118422544 [MAN1A_C] (relation type not given).
- 118422544 [MAN1A_C] is linked to 118412189 [MGAT1] (relation type not given).
- 118412189 [MGAT1] is linked to 118411916 [MAN2] (relation type not given).
- 118411916 [MAN2] is linked to 118414119 [MGAT2] (relation type not given).
- 118411908 [glycoprotein 3-alpha-L-fucosyltransferase] group (118411908 [glycoprotein 3-alpha-L-fucosyltransferase], 118412045 [glycoprotein 3-alpha-L-fucosyltransferase], 118412254 [glycoprotein 3-alpha-L-fucosyltransferase], 118412440 [glycoprotein 3-alpha-L-fucosyltransferase], 118413693 [glycoprotein 3-alpha-L-fucosyltransferase], 118405950 [glycoprotein 3-alpha-L-fucosyltransferase], 118406257 [glycoprotein 3-alpha-L-fucosyltransferase], 118425677 [glycoprotein 3-alpha-L-fucosyltransferase], 118426531 [glycoprotein 3-alpha-L-fucosyltransferase], 118426592 [glycoprotein 3-alpha-L-fucosyltransferase], 118426593 [glycoprotein 3-alpha-L-fucosyltransferase], 118429660 [glycoprotein 3-alpha-L-fucosyltransferase], 118430705 [glycoprotein 3-alpha-L-fucosyltransferase], 118432514 [glycoprotein 3-alpha-L-fucosyltransferase], 118432653 [glycoprotein 3-alpha-L-fucosyltransferase]) is linked to 118408625 [HEXA_B] group (118408625 [HEXA_B], 118408702 [HEXA_B], 118408704 [HEXA_B], 118408705 [HEXA_B], 118409321 [HEXA_B], 118409832 [HEXA_B], 118418120 [HEXA_B], 118420721 [HEXA_B]) (relation type not given).

## Other genes on the map
- 118411725: mannan polymerase complex subunit mnn9-like [K05529; EC 2.4.1.232]
- 118408625: beta-hexosaminidase subunit beta-like [K12373; EC 3.2.1.52]
- 118408702: beta-hexosaminidase subunit beta-like [K12373; EC 3.2.1.52]
- 118408704: beta-hexosaminidase subunit beta-like [K12373; EC 3.2.1.52]
- 118408705: beta-hexosaminidase subunit beta-like [K12373; EC 3.2.1.52]
- 118409321: beta-hexosaminidase subunit beta-like [K12373; EC 3.2.1.52]
- 118409832: beta-hexosaminidase subunit alpha-like isoform X1 [K12373; EC 3.2.1.52]
- 118418120: beta-hexosaminidase subunit beta-like [K12373; EC 3.2.1.52]
- 118420721: beta-hexosaminidase subunit alpha-like [K12373; EC 3.2.1.52]
- 118413034: alpha-1,6-mannosyl-glycoprotein 4-beta-N-acetylglucosaminyltransferase-like [K13748; EC 2.4.1.201, 2.4.1.145]
- 118413212: alpha-1,6-mannosyl-glycoprotein 4-beta-N-acetylglucosaminyltransferase-like [K13748; EC 2.4.1.201, 2.4.1.145]
- 118413214: alpha-1,6-mannosyl-glycoprotein 4-beta-N-acetylglucosaminyltransferase-like [K13748; EC 2.4.1.201, 2.4.1.145]
- 118431955: CMP-N-acetylneuraminate-beta-1,4-galactoside alpha-2,3-sialyltransferase-like isoform X1 [K00781; EC 2.4.3.6]
- 118429583: carbohydrate sulfotransferase 10-like [K09673; EC 2.8.2.-]
- 118430621: carbohydrate sulfotransferase 9-like isoform X1 [K09673; EC 2.8.2.-]

## Modules complete in this genome
- N-glycosylation by oligosaccharyltransferase (M00072)
